Organism: Mus musculus
Source: Rat Genome Database disease ontology annotations
Evidence codes: ISO sequence orthology

Genes annotated directly (1):
- Asxl2 (ASXL transcriptional regulator 2): ISO from OMIM; ISO from ClinVar PMID:25741868

Disease: Shashi-Pena Syndrome
A neurodevelopmental syndrome characterized by delayed psychomotor development, variable intellectual disability, hypotonia, facial dysmorphism, and some unusual features, including enlarged head circumference, glabellar nevus flammeus, and deep palmar creases. (OMIM)
Identifier: DOID:9003728
Synonyms: SHAPNS
Parent terms: is a syndrome; is a Multiple Abnormalities
